Acetyl-CoA biosynthesis in Weissella viridescens

Class: Metabolic intermediate biosynthesis. Proteins placed by automatic annotation (unreviewed entries).

Sub-pathway: acetyl-CoA from acetate
Step 1 of 2: acetate kinase (EC 2.7.2.1). Genes: ackA (IV50_GL000308, A0A0R2H2R3)
  acetate + ATP = acetyl phosphate + ADP [RHEA:11352]
